Pathway: beta-Alanine metabolism - Moraxella canis
KEGG pathway mcah00410
Organism: Moraxella canis (Prokaryotes > Bacteria > other Gammaproteobacteria > Moraxella)
Derived from the reference map by orthology, which does not show that the pathway is active here.
Only part of this genome's gene assignments is listed here.
Class: Metabolism > Metabolism of other amino acids

Reactions
- Propenoyl-CoA <=> 3-Hydroxypropionyl-CoA. 3-Hydroxypropionyl-CoA <=> Propenoyl-CoA + H2O (R03045, EC 4.2.1.17). Catalysed by 3-hydroxyacyl-CoA dehydrogenase / enoyl-CoA hydratase / 3-hydroxybutyryl-CoA epimerase / enoyl-CoA isomerase: fadB (U0021_05395).
- beta-Alanine <=> 3-Oxopropanoate. beta-Alanine + 2-Oxoglutarate <=> 3-Oxopropanoate + L-Glutamate (R00908, EC 2.6.1.19). Catalysed by 4-aminobutyrate aminotransferase / (S)-3-amino-2-methylpropionate transaminase / 5-aminovalerate transaminase: gabT (U0021_09350).
- beta-Alanine => Pantothenate. ATP + (R)-Pantoate + beta-Alanine <=> AMP + Diphosphate + Pantothenate (R02473, EC 6.3.2.1). Catalysed by pantoate--beta-alanine ligase: panC (U0021_04520).
- L-Aspartate => beta-Alanine. L-Aspartate <=> beta-Alanine + CO2 (R00489, EC 4.1.1.11). Catalysed by aspartate 1-decarboxylase: panD (U0021_09685).
- 3-Aminopropanal => beta-Alanine. 3-Aminopropanal + NAD+ + H2O <=> beta-Alanine + NADH + H+ (R00904, EC 1.2.1.3). Catalysed by aldehyde dehydrogenase (NAD+): U0021_09125.
- 4-Aminobutyraldehyde => 4-Aminobutanoate. 4-Aminobutyraldehyde + NAD+ + H2O <=> 4-Aminobutanoate + NADH + H+ (R02549, EC 1.2.1.3). Catalysed by aldehyde dehydrogenase (NAD+): U0021_09125.
